Pathway: Ubiquinone and other terpenoid-quinone biosynthesis - Caballeronia sp. SBC2
KEGG pathway caba00130
Organism: Caballeronia sp. SBC2 (Prokaryotes > Bacteria > Betaproteobacteria > Caballeronia)
Genes are placed on KEGG's reference pathway by orthology. The organism may not use every step.
Class: Metabolism > Metabolism of cofactors and vitamins

Ubiquinone (UQ), also called coenzyme Q, and plastoquinone (PQ) are electron carriers in oxidative phosphorylation and photosynthesis, respectively. The quinoid nucleus of ubiquinone is derived from the shikimate pathway; 4-hydroxybenzoate is directly formed from chorismate in bacteria, while it can be formed from either chorismate or tyrosine in yeast. The following biosynthesis of terpenoid moiety involves reactions of prenylation, decarboxylation, and three hydroxylations alternating with three methylations. The order of these reactions are somewhat different between bacteria and yeast. Phylloquinone (vitamin K1), menaquinone (vitamin K2), and tocopherol (vitamin E) are fat-soluble vitamins. Phylloquinone is a compound present in all photosynthetic plants serving as a cofactor for photosystem I-mediated electron transport. Menaquinone is an obligatory component of the electron-transfer pathway in bacteria.

Ubiquinone biosynthesis, prokaryotes, chorismate (+ polyprenyl-PP) => ubiquinol (module M00117, complete in this genome):
Step 1: Chorismate <=> 4-Hydroxybenzoate. 4-Hydroxybenzoate + Pyruvate <=> Chorismate (R01302, EC 4.1.3.40). Catalysed by chorismate lyase: ubiC (SBC2_11890).
Step 2: 4-Hydroxybenzoate + all-trans-Polyprenyl diphosphate => 4-Hydroxy-3-polyprenylbenzoate. all-trans-Polyprenyl diphosphate + 4-Hydroxybenzoate <=> 4-Hydroxy-3-polyprenylbenzoate + Diphosphate (R05000, EC 2.5.1.39). Catalysed by 4-hydroxybenzoate polyprenyltransferase: ubiA (SBC2_04640).
Step 3: 4-Hydroxy-3-polyprenylbenzoate => 2-Polyprenylphenol. 2-Polyprenylphenol + CO2 <=> 4-Hydroxy-3-polyprenylbenzoate (R04985, EC 4.1.1.98). Catalysed by 4-hydroxy-3-polyprenylbenzoate decarboxylase: ubiD_1 (SBC2_10960); flavin prenyltransferase: ubiX_1 (SBC2_31620), ubiX_2 (SBC2_54350).
Step 4: 2-Polyprenylphenol => 2-Polyprenyl-6-hydroxyphenol. 2-Polyprenylphenol + NADPH + H+ + Oxygen <=> 2-Polyprenyl-6-hydroxyphenol + NADP+ + H2O (R08768, EC 1.14.13.240). Catalysed by 2-polyprenylphenol 6-hydroxylase: ubiI (SBC2_31490).
Step 5: 2-Polyprenyl-6-hydroxyphenol => 2-Polyprenyl-6-methoxyphenol. 2-Polyprenyl-6-hydroxyphenol + S-Adenosyl-L-methionine <=> 2-Polyprenyl-6-methoxyphenol + S-Adenosyl-L-homocysteine (R08769, EC 2.1.1.222). Catalysed by 2-polyprenyl-6-hydroxyphenyl methylase / 3-demethylubiquinone-9 3-methyltransferase: ubiG (SBC2_26930).
Step 6: 2-Polyprenyl-6-methoxyphenol => 2-Methoxy-6-all-trans-polyprenyl-1,4-benzoquinol. 2-Polyprenyl-6-methoxyphenol + Oxygen <=> 2-Methoxy-6-all-trans-polyprenyl-1,4-benzoquinol + H2O (R12658, EC 1.14.13.-). Catalysed by 2-octaprenyl-6-methoxyphenol hydroxylase: ubiH (SBC2_04280).
Step 7: 2-Methoxy-6-all-trans-polyprenyl-1,4-benzoquinol => 5-Methoxy-2-methyl-3-(all-trans-polyprenyl)benzene-1,4-diol. S-Adenosyl-L-methionine + 2-Methoxy-6-all-trans-polyprenyl-1,4-benzoquinol <=> S-Adenosyl-L-homocysteine + 5-Methoxy-2-methyl-3-(all-trans-polyprenyl)benzene-1,4-diol (R09737, EC 2.1.1.201). Catalysed by demethylmenaquinone methyltransferase / 2-methoxy-6-polyprenyl-1,4-benzoquinol methylase: ubiE (SBC2_03750).
Step 8: 5-Methoxy-2-methyl-3-(all-trans-polyprenyl)benzene-1,4-diol => 3-Demethylubiquinol. 5-Methoxy-2-methyl-3-(all-trans-polyprenyl)benzene-1,4-diol + Reduced acceptor + Oxygen <=> 3-Demethylubiquinol + Acceptor + H2O (R12067, EC 1.14.99.60). Catalysed by 3-demethoxyubiquinol 3-hydroxylase: COQ7 (SBC2_31220).
Step 9: 3-Demethylubiquinol => Ubiquinol. S-Adenosyl-L-methionine + 3-Demethylubiquinol <=> S-Adenosyl-L-homocysteine + Ubiquinol (R12657, EC 2.1.1.64). Catalysed by 2-polyprenyl-6-hydroxyphenyl methylase / 3-demethylubiquinone-9 3-methyltransferase: ubiG.

Further reactions:
* Demethylmenaquinol => Menaquinol. Demethylmenaquinol + S-Adenosyl-L-methionine <=> Menaquinol + S-Adenosyl-L-homocysteine (R09736, EC 2.1.1.163). Catalysed by demethylmenaquinone methyltransferase / 2-methoxy-6-polyprenyl-1,4-benzoquinol methylase: ubiE.
* Phylloquinone => Phylloquinol. Phylloquinone + NADH + H+ <=> Phylloquinol + NAD+ (R03816, EC 1.6.5.2). Catalysed by NAD(P)H dehydrogenase (quinone): pnpB (SBC2_17410), SBC2_23130, fldP (SBC2_33320); NAD(P)H dehydrogenase (quinone): SBC2_37890, qorB (SBC2_41590).
* Links 2-Polyprenyl-3-methyl-6-methoxy-1,4-benzoquinone and 2-Polyprenyl-3-methyl-5-hydroxy-6-methoxy-1,4-benzoquinone. 2-Polyprenyl-3-methyl-6-methoxy-1,4-benzoquinone + Reduced acceptor + Oxygen <=> 2-Polyprenyl-3-methyl-5-hydroxy-6-methoxy-1,4-benzoquinone + Acceptor + H2O (R08775, EC 1.14.13.-). Catalysed by 3-demethoxyubiquinol 3-hydroxylase: COQ7.
* Menaquinone => Menaquinol. Menaquinone + H+ + NADH <=> Menaquinol + NAD+ (R02964, EC 1.6.5.2). Catalysed by NAD(P)H dehydrogenase (quinone): pnpB, SBC2_23130, fldP; NAD(P)H dehydrogenase (quinone): SBC2_37890, qorB.
* 3-(4-Hydroxyphenyl)pyruvate => Homogentisate. 3-(4-Hydroxyphenyl)pyruvate + Oxygen <=> Homogentisate + CO2 (R02521, EC 1.13.11.27). Catalysed by 4-hydroxyphenylpyruvate dioxygenase: hpd_1 (SBC2_33210), hpd_2 (SBC2_60960).
* 4-Hydroxybenzoyl-CoA => 4-Hydroxybenzoate. 4-Hydroxybenzoyl-CoA + H2O <=> 4-Hydroxybenzoate + CoA (R01301, EC 3.1.2.23). Catalysed by 4-hydroxybenzoyl-CoA thioesterase: SBC2_47180.
* 2-Polyprenyl-6-methoxyphenol + Oxygen <=> 2-Polyprenyl-6-methoxy-1,4-benzoquinone + H2O (R08773, EC 1.14.13.-). Catalysed by 2-octaprenyl-6-methoxyphenol hydroxylase: ubiH.
* 2-Polyprenyl-6-methoxy-1,4-benzoquinone + S-Adenosyl-L-methionine <=> 2-Polyprenyl-3-methyl-6-methoxy-1,4-benzoquinone + S-Adenosyl-L-homocysteine (R08774). Catalysed by demethylmenaquinone methyltransferase / 2-methoxy-6-polyprenyl-1,4-benzoquinol methylase: ubiE.

Modules complete in this genome:
* Ubiquinone biosynthesis, prokaryotes, chorismate (+ polyprenyl-PP) => ubiquinol (M00117)
